Organism: Canis familiaris

Inferred computationally, by protein orthology, from the curated human pathway; names of forms and residue numbers follow that pathway's proteins.

Steps in order:

Step 1. VLDLR binds RELN
Equation: RELN [extracellular region] + VLDLR [plasma membrane] => RELN:VLDLR [plasma membrane]
Where:
  RELN:VLDLR = complex of VLDLR, RELN
Evidence (PubMed): 9049633, 9861036, 10571241
Followed by: step 2

Step 2. RELN:VLDLR binds DAB1
Equation: RELN:VLDLR [plasma membrane] + DAB1 [cytosol] => RELN:VLDLR:DAB1 [plasma membrane]
Where:
  RELN:VLDLR:DAB1 = complex of RELN:VLDLR, DAB1
Evidence (PubMed): 12446734, 23052211
Followed by: step 3

Step 3. RELN:VLDLR:DAB1 binds SH3KBP1
Equation: SH3KBP1 [cytosol] + RELN:VLDLR:DAB1 [plasma membrane] => RELN:VLDLR:DAB1:SH3KBP1 [plasma membrane]
Where:
  RELN:VLDLR:DAB1:SH3KBP1 = complex of SH3KBP1, RELN:VLDLR:DAB1
Evidence (PubMed): 23506116
Followed by: step 4

Step 4. FYN phosphorylates DAB1 in RELN:VLDLR:DAB1:SH3KBP1
Equation: RELN:VLDLR:DAB1:SH3KBP1 [plasma membrane] + 3 ATP [cytosol] => RELN:VLDLR:p-Y198,220,232-DAB1:SH3KBP1 [plasma membrane] + 3 ADP [cytosol]
Catalysed by: FYN [cytosol], protein tyrosine kinase activity (EC 2.7.10.2)
Where:
  RELN:VLDLR:p-Y198,220,232-DAB1:SH3KBP1 = complex of phospho-DAB1, SH3KBP1, VLDLR, RELN
  phospho-DAB1: with O4'-phospho-L-tyrosine at 198, O4'-phospho-L-tyrosine at 220, O4'-phospho-L-tyrosine at 232
Evidence (PubMed): 23506116, 17350651, 16529723, 23052211

Genes (5): DAB1, FYN, RELN, SH3KBP1, VLDLR

Pathway: Reelin signalling pathway
Reactome R-CFA-8866376

Part of: Axon guidance

Evidence (PubMed): 22981949, 23352928